4-aminobutanoate degradation in Naumovozyma castellii

Class: Amino-acid degradation. Proteins placed by automatic annotation (unreviewed entries).

Member: succinate-semialdehyde dehydrogenase (NAD(+)) (EC 1.2.1.24); succinate-semialdehyde dehydrogenase [NAD(P)(+)] (EC 1.2.1.16); succinate-semialdehyde dehydrogenase (NADP(+)) (EC 1.2.1.79). Genes: NCAS0E01450 (NCAS_0E01450, G0VFE9)
  succinate semialdehyde + NAD(+) + H2O = succinate + NADH + 2 H(+) [RHEA:13217]
  succinate semialdehyde + NADP(+) + H2O = succinate + NADPH + 2 H(+) [RHEA:13213]
